Organism: Panurus biarmicus. Proteins placed by automatic annotation (unreviewed entries).

Other members. Genes: Mocs1_0 (PANBIA_R06516, A0A7K6MPD8), Mocs2_1 (PANBIA_R14471, A0A7K6MV38)

Pathway: molybdopterin biosynthesis (cofactor biosynthesis) in Panurus biarmicus.
